# RrC9_p6 targets (part 2 of 2)

Organism: Raphanus raphanistrum
Source: PlantRegMap
Method: promoter scan with the factor's binding motif, no further support

Genes with the motif in their promoter, continued:
RrC4421_p2, RrC5499_p1, RrC4508_p1, RrC3568_p3, RrC209_p12, RrC13554_p2, RrC26209_p1, RrC8186_p2, RrC273_p4, RrC370_p3, RrC2108_p4, RrC7045_p2, RrC3623_p1, RrC30563_p1, RrC1317_p4, RrC4129_p2, RrC213_p3, RrC1479_p1, RrC2260_p1, RrC40946_p1, RrC36386_p1, RrC2332_p4, RrC2964_p3, RrC1443_p6, RrC14736_p1,
RrC6621_p1, RrC5553_p1, RrC2770_p2, RrC4482_p1, RrC835_p4, RrC16_p9, RrC3389_p2, RrC47807_p1, RrC5282_p1, RrC836_p7, RrC12067_p1, RrC894_p2, RrC23650_p1, RrC78_p6, RrC680_p8, RrC5174_p1, RrC3933_p2, RrC5958_p1, RrC89_p8, RrC7274_p1, RrC2001_p5, RrC10016_p1, RrC18221_p1, RrC5965_p1, RrC13165_p2,
RrC538_p6, RrC298_p4, RrC17518_p2, RrC10654_p3, RrC1897_p3, RrC9212_p2, RrC1620_p2, RrC2102_p4, RrC1132_p2, RrC1323_p1, RrC1297_p3, RrC6871_p1, RrC21783_p1, RrC11712_p1, RrC9986_p3, RrC2581_p1, RrC472_p6, RrC2926_p1, RrC69_p3, RrC32606_p1, RrC21973_p1, RrC293_p2, RrC3418_p3, RrC467_p4, RrC13721_p1,
RrC653_p6, RrC2608_p2, RrC1124_p5, RrC7787_p1, RrC246_p5, RrC694_p3, RrC4758_p1, RrC4470_p1, RrC1087_p3, RrC1930_p5, RrC3926_p1, RrC4713_p1, RrC2644_p2, RrC1077_p3, RrC1887_p1, RrC98_p13, RrC2334_p3, RrC16517_p1, RrC5358_p1, RrC5017_p1, RrC5725_p1, RrC14962_p1, RrC5227_p2, RrC40_p10, RrC8819_p1,
RrC8741_p2, RrC3431_p2, RrC17516_p1, RrC21897_p1, RrC8196_p1, RrC4673_p1, RrC20908_p1, RrC4096_p3, RrC1786_p1, RrC2282_p1, RrC18984_p1, RrC993_p5, RrC1946_p2, RrC1049_p1, RrC6734_p3, RrC2601_p3, RrC3530_p2, RrC7774_p1, RrC129_p8, RrC4289_p3, RrC5501_p1, RrC22989_p1, RrC4896_p2, RrC11713_p1, RrC33619_p1,
RrC554_p7, RrC2536_p1, RrC6465_p1, RrC7511_p1, RrC2341_p2, RrC428_p3, RrC7959_p2, RrC11872_p2, RrC27472_p1, RrC5009_p3, RrC192_p7, RrC2257_p4, RrC5925_p1, RrC5342_p1, RrC6947_p3, RrC2287_p1, RrC10108_p3, RrC3016_p1, RrC2832_p1, RrC243_p1, RrC4719_p1, RrC946_p4, RrC7798_p1, RrC14215_p2, RrC602_p5,
RrC6107_p3, RrC1025_p2, RrC2281_p2, RrC1431_p4, RrC40097_p1, RrC11475_p1, RrC5428_p2, RrC32308_p1, RrC1661_p3, RrC11417_p1, RrC14844_p1, RrC1712_p5, RrC3258_p2, RrC16497_p1, RrC18868_p1, RrC9627_p1, RrC6204_p1, RrC3846_p1, RrC886_p3, RrC3217_p1, RrC6376_p1, RrC5712_p2, RrC25521_p1, RrC5721_p3, RrC568_p2,
RrC18701_p1, RrC791_p4, RrC1134_p1, RrC20329_p1, RrC5405_p1, RrC6574_p1, RrC17082_p2, RrC403_p6, RrC1376_p2, RrC4942_p1, RrC15626_p1, RrC16076_p1, RrC155_p3, RrC2383_p2, RrC8923_p2, RrC3686_p1, RrC2441_p5, RrC6899_p2, RrC1420_p1, RrC21564_p2, RrC902_p2, RrC24368_p1, RrC5518_p1, RrC657_p5, RrC19433_p1,
RrC2264_p2, RrC2024_p4, RrC605_p4, RrC2075_p1, RrC15917_p1, RrC13072_p1, RrC21221_p1, RrC4505_p4, RrC308_p3, RrC8247_p3, RrC8663_p2, RrC1440_p1, RrC25533_p1, RrC6634_p1, RrC2193_p2, RrC2773_p3, RrC32759_p1, RrC830_p2, RrC2727_p1, RrC86_p7, RrC19224_p1, RrC1977_p1, RrC1757_p5, RrC165_p9, RrC1214_p2,
RrC852_p5, RrC11536_p1, RrC23906_p1, RrC101_p7, RrC2697_p3, RrC4318_p2, RrC1_p12, RrC3923_p1, RrC2254_p5, RrC10079_p5, RrC3986_p1, RrC2063_p1, RrC21122_p1, RrC55_p11, RrC23748_p1, RrC1778_p1, RrC2816_p2, RrC5007_p2, RrC2972_p5, RrC4469_p1, RrC860_p1, RrC2640_p2, RrC1492_p1, RrC611_p7, RrC7659_p2,
RrC9086_p2, RrC7610_p2, RrC16992_p1, RrC657_p1, RrC3575_p1, RrC6086_p1, RrC11412_p1, RrC9310_p1, RrC2685_p1, RrC10456_p1, RrC9711_p2, RrC1075_p2, RrC5839_p1, RrC8464_p1, RrC4870_p1, RrC14237_p1, RrC824_p6, RrC12595_p1, RrC9391_p1, RrC2374_p2, RrC2556_p2, RrC14531_p1, RrC14004_p1, RrC17325_p2, RrC23889_p1,
RrC229_p5, RrC16425_p2, RrC6855_p3, RrC209_p2, RrC30397_p1, RrC1093_p3, RrC2002_p4, RrC12757_p3, RrC2378_p4, RrC9227_p1, RrC21836_p1, RrC908_p5, RrC622_p4, RrC10075_p1, RrC1767_p6, RrC3704_p3, RrC3475_p4, RrC8815_p1, RrC571_p4, RrC355_p4, RrC9477_p1, RrC5854_p5, RrC15406_p1, RrC21350_p1, RrC4249_p1,
RrC10101_p1, RrC14656_p2, RrC12555_p1, RrC15580_p1, RrC9211_p2, RrC46531_p1, RrC23761_p1, RrC10452_p1, RrC4299_p1, RrC7954_p1, RrC3995_p4, RrC6026_p2, RrC1432_p5, RrC8494_p2, RrC6123_p2, RrC21319_p1, RrC5157_p3, RrC4871_p2, RrC6188_p1, RrC688_p6, RrC13052_p1, RrC4416_p4, RrC3348_p1, RrC1047_p1, RrC1818_p2,
RrC10642_p1, RrC7958_p2, RrC2866_p3, RrC13767_p1, RrC3515_p3, RrC38572_p1, RrC2877_p1, RrC5757_p2, RrC13851_p1, RrC300_p3, RrC1152_p5, RrC10059_p3, RrC12_p12, RrC5416_p4, RrC9048_p1, RrC482_p2, RrC617_p2, RrC6456_p2, RrC25633_p1, RrC1852_p7, RrC2580_p5, RrC565_p7, RrC18743_p1, RrC18189_p1, RrC14146_p2,
RrC158_p5, RrC11488_p1, RrC1959_p4, RrC2157_p2, RrC19320_p1, RrC17600_p1, RrC4511_p6, RrC1184_p3, RrC11332_p1, RrC16687_p1, RrC2956_p2, RrC377_p9, RrC2738_p1, RrC5517_p2, RrC2482_p3, RrC2183_p1, RrC1879_p3, RrC3702_p1, RrC27_p5, RrC281_p2, RrC3654_p1, RrC38182_p1, RrC5645_p1, RrC1005_p2, RrC2670_p3,
RrC4549_p2, RrC380_p9, RrC47_p9, RrC121_p4, RrC337_p3, RrC325_p10, RrC377_p1, RrC15422_p1, RrC528_p3, RrC14763_p2, RrC3561_p3, RrC2188_p3, RrC12848_p1, RrC6106_p2, RrC23580_p1, RrC2403_p3, RrC17737_p1, RrC671_p2, RrC15_p6, RrC196_p8, RrC14458_p1, RrC51768_p1, RrC7746_p1, RrC29151_p1, RrC2632_p2,
RrC4302_p3, RrC768_p3, RrC34928_p1, RrC54988_p1, RrC2133_p1, RrC1089_p8, RrC18516_p1, RrC1034_p7, RrC3391_p4, RrC33142_p1, RrC431_p4, RrC7167_p2, RrC11383_p1, RrC438_p5, RrC20939_p1, RrC3991_p2, RrC8630_p1, RrC10108_p1, RrC27015_p1, RrC7185_p1, RrC10089_p1, RrC6463_p4, RrC5212_p1, RrC753_p4, RrC2645_p1,
RrC7016_p1, RrC21540_p1, RrC4905_p2, RrC5148_p3, RrC11993_p2, RrC2899_p4, RrC1390_p2, RrC349_p2, RrC997_p4, RrC7354_p2, RrC18862_p1, RrC6092_p1, RrC17470_p1, RrC5204_p1, RrC11981_p1, RrC137_p1, RrC26525_p1, RrC716_p3, RrC6857_p1, RrC59_p7, RrC1583_p3, RrC2330_p3, RrC3183_p1, RrC1844_p5, RrC238_p4,
RrC307_p12, RrC3066_p4, RrC367_p2, RrC24489_p1, RrC1229_p7, RrC1069_p1, RrC633_p3, RrC2776_p1, RrC2887_p2, RrC4979_p3, RrC8085_p2, RrC16193_p2, RrC174_p8, RrC543_p3, RrC8706_p1, RrC23747_p1, RrC277_p4, RrC4573_p1, RrC14880_p1, RrC57_p1, RrC12510_p3, RrC7189_p2, RrC1508_p4, RrC5303_p2, RrC15765_p2,
RrC3441_p4, RrC25594_p1, RrC17821_p2, RrC4712_p1, RrC2503_p1, RrC1181_p4, RrC2253_p4, RrC5282_p3, RrC3093_p2, RrC23848_p1, RrC1233_p7, RrC5485_p1, RrC4658_p1, RrC3095_p1, RrC4494_p1, RrC2592_p1, RrC1987_p2, RrC11987_p1, RrC1878_p3, RrC161_p5, RrC1277_p2, RrC9317_p1, RrC13718_p1, RrC40357_p1, RrC35682_p1,
RrC1085_p4, RrC14827_p1, RrC6579_p1, RrC8095_p2, RrC114_p3, RrC7765_p1, RrC1589_p3, RrC6439_p2, RrC2848_p4, RrC2270_p1, RrC21801_p1, RrC1930_p4, RrC4789_p2, RrC18998_p1, RrC19869_p1, RrC6357_p3, RrC275_p1, RrC17150_p1, RrC24333_p1, RrC199_p5, RrC4780_p1, RrC5188_p2, RrC50568_p1, RrC6967_p2, RrC12142_p1,
RrC170_p3, RrC25550_p1, RrC8776_p1, RrC5376_p3, RrC30_p7, RrC3700_p2, RrC24749_p1, RrC4040_p2, RrC576_p2, RrC6610_p1, RrC2071_p2, RrC1097_p1, RrC1498_p1, RrC12321_p1, RrC10560_p1, RrC1161_p3, RrC18805_p1, RrC3923_p4, RrC5881_p2, RrC1000_p2, RrC3238_p4, RrC946_p5, RrC4159_p1, RrC4007_p2, RrC11_p12,
RrC3142_p4, RrC4845_p1, RrC2991_p3, RrC5201_p1, RrC13854_p1, RrC555_p1, RrC4395_p1, RrC3467_p1, RrC2108_p2, RrC6257_p3, RrC710_p2, RrC2123_p2, RrC1824_p1, RrC20112_p2, RrC17244_p1, RrC4028_p2, RrC6617_p2, RrC3198_p2, RrC4037_p2, RrC3500_p1, RrC1664_p2, RrC28768_p1, RrC2146_p4, RrC1852_p2, RrC4206_p3,
RrC406_p2, RrC9_p7, RrC246_p2, RrC705_p2, RrC11889_p1, RrC3109_p1, RrC30951_p1, RrC1936_p1, RrC2944_p3, RrC647_p3, RrC765_p1, RrC23764_p1, RrC4834_p2, RrC971_p2, RrC685_p6, RrC6230_p2, RrC716_p4, RrC12439_p1, RrC9466_p2, RrC6989_p1, RrC40156_p1, RrC9552_p1, RrC2148_p2, RrC2121_p2, RrC739_p5,
RrC270_p3, RrC1979_p3, RrC6200_p2, RrC8749_p1, RrC4102_p4, RrC100_p7, RrC748_p4, RrC2163_p1, RrC5520_p1, RrC19520_p1, RrC17444_p1, RrC37967_p1, RrC17871_p1, RrC7511_p2, RrC11248_p1, RrC27284_p1, RrC16390_p1, RrC7827_p2, RrC173_p12, RrC6661_p2, RrC3025_p1, RrC1575_p6, RrC3253_p3, RrC2146_p5, RrC1439_p1,
RrC1795_p1, RrC2097_p2, RrC2083_p3, RrC2893_p3, RrC9359_p1, RrC45076_p1, RrC19426_p1, RrC56176_p1, RrC10922_p1, RrC11835_p1, RrC8351_p3, RrC14287_p2, RrC13988_p2, RrC949_p6, RrC1721_p2, RrC1212_p5, RrC1105_p2, RrC12835_p1, RrC15317_p1, RrC1516_p5, RrC11213_p1, RrC4309_p2, RrC16491_p2, RrC7778_p1, RrC3750_p4,
RrC9328_p2, RrC921_p4, RrC9682_p2, RrC14711_p1, RrC3615_p1, RrC1972_p1, RrC300_p6, RrC353_p3, RrC2924_p3, RrC3372_p1, RrC1634_p5, RrC18583_p1, RrC370_p2, RrC648_p8, RrC327_p5, RrC29514_p1, RrC6579_p2, RrC7081_p1, RrC14265_p1, RrC2064_p4, RrC5175_p1, RrC1206_p2, RrC15580_p2, RrC13267_p1, RrC854_p4,
RrC3270_p2, RrC6880_p2, RrC2378_p1, RrC19479_p1, RrC31936_p1, RrC2848_p2, RrC320_p4, RrC908_p7, RrC740_p4, RrC968_p7, RrC4063_p2, RrC1441_p5, RrC8983_p2, RrC13472_p2, RrC14990_p2, RrC5759_p1, RrC4359_p1, RrC8908_p1, RrC3208_p1, RrC7048_p1, RrC9249_p3, RrC6347_p1, RrC4577_p1, RrC1083_p1, RrC39_p13,
RrC1050_p4, RrC290_p7, RrC25641_p1, RrC938_p6, RrC3297_p2, RrC10193_p1, RrC48_p12, RrC10817_p1, RrC336_p1, RrC10028_p1, RrC10665_p1, RrC228_p10, RrC5892_p1, RrC552_p6, RrC6071_p2, RrC373_p1, RrC13602_p1, RrC10350_p1, RrC6681_p2, RrC5128_p2, RrC2144_p1, RrC3060_p1, RrC925_p1, RrC3273_p1, RrC5060_p4,
RrC10872_p1, RrC20184_p1, RrC4299_p3, RrC506_p2, RrC499_p4, RrC4724_p3, RrC7311_p3, RrC5130_p1, RrC6746_p1, RrC774_p1, RrC4298_p1, RrC6114_p4, RrC628_p9, RrC3042_p4, RrC3317_p1, RrC3605_p2, RrC11136_p1, RrC8065_p2, RrC3532_p1, RrC8522_p2, RrC13671_p1, RrC1620_p3, RrC57671_p1, RrC4818_p3, RrC6552_p2,
RrC9170_p1, RrC5845_p2, RrC1355_p4, RrC6257_p1, RrC6097_p3, RrC1342_p6, RrC8309_p2, RrC378_p8, RrC10334_p2, RrC42588_p1, RrC610_p1, RrC1539_p4, RrC257_p10, RrC6798_p3, RrC3998_p3, RrC7326_p1, RrC5533_p1, RrC9622_p2, RrC15590_p1, RrC545_p5, RrC1014_p2, RrC1519_p3, RrC17005_p1, RrC4436_p1, RrC1193_p2,
RrC1549_p4, RrC1342_p3, RrC179_p4, RrC455_p7, RrC2292_p6, RrC2462_p3, RrC1959_p2, RrC356_p4, RrC10274_p1, RrC10257_p2, RrC5374_p2, RrC2539_p4, RrC2857_p2, RrC1182_p1, RrC4255_p1, RrC943_p4, RrC13274_p2, RrC456_p7, RrC404_p4, RrC552_p3, RrC15207_p1, RrC508_p1, RrC9926_p1, RrC16_p17, RrC2786_p1,
RrC31865_p1, RrC9060_p2, RrC2199_p1, RrC213_p9, RrC28020_p1, RrC7096_p3, RrC7753_p1, RrC3258_p1, RrC6770_p2, RrC398_p2, RrC6315_p3, RrC42_p5, RrC4888_p2, RrC87_p13, RrC2344_p4, RrC3398_p3, RrC8191_p2, RrC1635_p3, RrC272_p7, RrC5424_p3, RrC312_p3, RrC357_p2, RrC411_p3, RrC1819_p1, RrC5867_p2,
RrC5874_p1, RrC1362_p5, RrC706_p6, RrC22913_p1, RrC689_p1, RrC36415_p1, RrC4677_p1, RrC6768_p1, RrC3203_p2, RrC3822_p1, RrC6845_p2, RrC2393_p5, RrC210_p8, RrC421_p12, RrC2471_p6, RrC1627_p3, RrC16461_p1, RrC858_p2, RrC30097_p1, RrC23107_p1, RrC3718_p3, RrC34307_p1, RrC4253_p4, RrC2_p12, RrC2914_p1,
RrC279_p5, RrC8545_p1, RrC10747_p1, RrC8527_p2, RrC3194_p3, RrC9847_p2, RrC543_p5, RrC2545_p3, RrC700_p9, RrC9389_p1, RrC397_p5, RrC2854_p4, RrC7852_p3, RrC1165_p6, RrC1370_p3, RrC15780_p1, RrC4090_p3, RrC9486_p1, RrC5486_p4, RrC772_p3, RrC1526_p1, RrC3513_p1, RrC6631_p1, RrC2604_p3, RrC7781_p1,
RrC21342_p1, RrC10376_p3, RrC1333_p4, RrC2389_p1, RrC5999_p1, RrC191_p3, RrC729_p3, RrC2451_p6, RrC904_p4, RrC7921_p1, RrC286_p3, RrC6334_p4, RrC444_p3, RrC1061_p3, RrC4225_p1, RrC2003_p3, RrC876_p4, RrC11530_p2, RrC8806_p3, RrC5379_p3, RrC10666_p1, RrC7143_p1, RrC97_p5, RrC2124_p3, RrC321_p6,
RrC8190_p2, RrC8755_p1, RrC10393_p2, RrC457_p4, RrC2907_p1, RrC4676_p4, RrC530_p3, RrC986_p1, RrC7873_p1, RrC2952_p1, RrC283_p8, RrC173_p11, RrC4818_p1, RrC4195_p6, RrC188_p7, RrC11283_p1, RrC13419_p1, RrC4356_p1, RrC14_p15, RrC1762_p4, RrC22302_p1, RrC1633_p3, RrC13509_p1, RrC7128_p1, RrC1479_p6,
RrC3153_p3, RrC111_p9, RrC4574_p1, RrC6974_p2, RrC1519_p1, RrC7555_p1, RrC8258_p1, RrC636_p8, RrC4758_p2, RrC7631_p2, RrC5283_p1, RrC230_p1, RrC22745_p1, RrC2104_p3, RrC3859_p1, RrC205_p10, RrC922_p1, RrC821_p2, RrC1149_p2, RrC25116_p1, RrC1981_p4, RrC2763_p1, RrC169_p11, RrC12218_p1, RrC1243_p3,
RrC859_p1, RrC8652_p1, RrC360_p7, RrC8311_p1, RrC866_p2, RrC17593_p1, RrC715_p1, RrC1122_p2, RrC24059_p1, RrC5963_p1, RrC4673_p2, RrC13_p3, RrC38_p14, RrC53970_p1, RrC8488_p1, RrC16566_p1, RrC9419_p1, RrC10811_p2, RrC5490_p1, RrC4193_p1, RrC10181_p1, RrC12902_p1, RrC22785_p1, RrC807_p3, RrC823_p4,
RrC1924_p2, RrC15241_p1, RrC9502_p1, RrC308_p7, RrC30486_p1, RrC906_p3, RrC2746_p2, RrC294_p1, RrC6107_p2, RrC7958_p3, RrC995_p7, RrC4194_p1, RrC7158_p1, RrC18986_p1, RrC4766_p3, RrC15565_p1, RrC2964_p2, RrC458_p6, RrC31751_p1, RrC3194_p2, RrC10815_p1, RrC798_p4, RrC27015_p2, RrC10391_p2, RrC8827_p3,
RrC11865_p1, RrC102_p6, RrC777_p4, RrC469_p6, RrC951_p8, RrC163_p6, RrC18713_p1, RrC5941_p3, RrC17546_p1, RrC13100_p1, RrC14216_p1, RrC8734_p2, RrC676_p1, RrC4730_p1, RrC769_p6, RrC454_p4, RrC2697_p6, RrC7918_p1, RrC4283_p1, RrC6720_p2, RrC567_p3, RrC514_p5, RrC3024_p3, RrC13208_p1, RrC9602_p2,
RrC7187_p1, RrC5413_p1, RrC5200_p1, RrC12116_p2, RrC858_p4, RrC29360_p1, RrC1189_p1, RrC10450_p1, RrC781_p5, RrC17640_p2, RrC6240_p2, RrC806_p3, RrC3052_p3, RrC9429_p2, RrC17951_p2, RrC138_p2, RrC2480_p2, RrC8299_p1, RrC3147_p4, RrC452_p8, RrC7336_p1, RrC591_p10, RrC1121_p7, RrC11378_p1, RrC13664_p1,
RrC8259_p1, RrC4898_p3, RrC5839_p4, RrC30427_p1, RrC907_p1, RrC492_p2, RrC879_p4, RrC18921_p1, RrC1832_p5, RrC13312_p1, RrC2663_p5, RrC4526_p2, RrC1046_p7, RrC3402_p3, RrC632_p2, RrC2713_p5, RrC2205_p5, RrC24347_p1, RrC3_p7, RrC9357_p1, RrC621_p2, RrC647_p7, RrC25018_p1, RrC4717_p2, RrC7205_p3,
RrC4069_p2, RrC15175_p1, RrC6823_p3, RrC41661_p1, RrC7884_p1, RrC8465_p3, RrC1156_p6, RrC4395_p3, RrC244_p2, RrC16356_p1, RrC1449_p1, RrC13091_p1, RrC34053_p1, RrC10626_p1, RrC6037_p1, RrC2141_p3, RrC3718_p1, RrC3945_p4, RrC37625_p1, RrC2954_p3, RrC177_p5, RrC5703_p2, RrC364_p4, RrC3919_p2, RrC8181_p1,
RrC7869_p2, RrC4586_p2, RrC4661_p4, RrC14992_p1, RrC6979_p1, RrC3435_p2, RrC11120_p2, RrC4372_p2, RrC1198_p2, RrC13111_p1, RrC343_p5, RrC27675_p1, RrC1088_p5, RrC20243_p1, RrC811_p5, RrC334_p5, RrC6699_p2, RrC8427_p2, RrC11856_p1, RrC1947_p3, RrC4764_p2, RrC7962_p1, RrC3105_p3, RrC7159_p3, RrC8905_p3,
RrC24723_p1, RrC11349_p2, RrC111_p3, RrC4708_p1, RrC4393_p3, RrC12675_p1, RrC7283_p3, RrC31193_p2, RrC14309_p1, RrC2095_p5, RrC6560_p1, RrC4022_p1, RrC1664_p3, RrC5561_p4, RrC9405_p1, RrC304_p3, RrC1772_p4, RrC28266_p2, RrC5447_p2, RrC5142_p1, RrC2157_p3, RrC8758_p1, RrC12379_p1, RrC63320_p1, RrC8685_p2,
RrC6160_p2, RrC7529_p3, RrC2626_p2, RrC1135_p1, RrC2052_p2, RrC1366_p3, RrC13481_p1, RrC4371_p1, RrC33998_p1, RrC2254_p4, RrC10127_p1, RrC2259_p5, RrC4628_p3, RrC11488_p3, RrC9555_p3, RrC23904_p1, RrC17934_p1, RrC946_p2, RrC15540_p1, RrC27608_p1, RrC13205_p1, RrC11574_p3, RrC171_p6, RrC9454_p2, RrC1660_p5,
RrC1337_p5, RrC12506_p2, RrC17136_p1, RrC1970_p3, RrC10895_p1, RrC15257_p2, RrC1772_p5, RrC5125_p2, RrC289_p7, RrC20302_p1, RrC3487_p2, RrC10347_p1, RrC492_p1, RrC19260_p2, RrC9164_p2, RrC4741_p3, RrC202_p1, RrC5401_p3, RrC1026_p3, RrC1934_p4, RrC26108_p1, RrC900_p7, RrC14495_p1, RrC1129_p5, RrC4468_p2,
RrC3274_p1, RrC26897_p1, RrC13969_p2, RrC10890_p3, RrC18312_p2, RrC16189_p1, RrC25591_p1, RrC4322_p2, RrC14388_p1, RrC3263_p1, RrC95_p6, RrC3533_p1, RrC2458_p6, RrC4447_p2, RrC2092_p5, RrC22009_p1, RrC4019_p1, RrC321_p4, RrC1454_p1, RrC7704_p2, RrC14168_p2, RrC16865_p1, RrC863_p3, RrC1508_p1, RrC17316_p1,
RrC778_p4, RrC4470_p6, RrC1717_p5, RrC13508_p1, RrC33177_p1, RrC16623_p2, RrC13497_p1, RrC266_p3, RrC16779_p1, RrC673_p4, RrC530_p8, RrC14104_p2, RrC9312_p1, RrC22006_p1, RrC20050_p1, RrC1089_p3, RrC4003_p1, RrC37_p8, RrC24033_p1, RrC791_p3, RrC3239_p2, RrC1234_p1, RrC6237_p1, RrC1822_p3, RrC6429_p3,
RrC22126_p1, RrC2560_p1, RrC4414_p2, RrC5095_p3, RrC13327_p1, RrC116_p5, RrC4970_p2, RrC23_p14, RrC3242_p2, RrC10720_p1, RrC70_p8, RrC111_p1, RrC5676_p1, RrC639_p2, RrC2365_p2, RrC792_p7, RrC14546_p1, RrC1051_p5, RrC13074_p1, RrC10342_p1, RrC4_p24, RrC14454_p1, RrC66_p4, RrC2864_p2, RrC5744_p1,
RrC2979_p2, RrC1364_p2, RrC20376_p1, RrC35293_p1, RrC5804_p3, RrC1609_p2, RrC3601_p1, RrC663_p2, RrC10490_p1, RrC2467_p2, RrC121_p12, RrC1953_p3, RrC17116_p2, RrC51619_p1, RrC9253_p1, RrC17860_p1, RrC489_p5, RrC3766_p2, RrC2279_p4, RrC2245_p1, RrC94_p5, RrC936_p4, RrC209_p5, RrC2213_p2, RrC2856_p5,
RrC685_p7, RrC249_p2, RrC1333_p5, RrC63_p16, RrC724_p3, RrC1933_p3, RrC6051_p3, RrC5674_p1, RrC694_p2, RrC5543_p2, RrC30411_p1, RrC10550_p1, RrC4594_p1, RrC3361_p3, RrC375_p4, RrC499_p5, RrC426_p5, RrC131_p8, RrC12231_p2, RrC44_p9, RrC5234_p1, RrC606_p10, RrC2901_p3, RrC7066_p1, RrC127_p3,
RrC1128_p6, RrC7595_p3, RrC390_p5, RrC770_p2, RrC137_p8, RrC188_p8, RrC568_p6, RrC6670_p3, RrC20018_p1, RrC1468_p5, RrC13_p6, RrC9038_p1, RrC18315_p1, RrC13658_p1, RrC1946_p4, RrC176_p2, RrC1313_p1, RrC2458_p3, RrC5744_p2, RrC7589_p2, RrC1609_p6, RrC25994_p2, RrC5499_p2, RrC15001_p1, RrC21781_p1,
RrC38_p10, RrC809_p4, RrC32599_p1, RrC495_p5, RrC5935_p2, RrC140_p5, RrC7181_p1, RrC6632_p3, RrC465_p7, RrC4229_p3, RrC1729_p3, RrC14576_p1, RrC7474_p1, RrC1984_p3, RrC2688_p1, RrC896_p1, RrC8188_p2, RrC7913_p1, RrC390_p8, RrC21986_p1, RrC9249_p2, RrC430_p4, RrC13595_p1, RrC3097_p2, RrC100_p4,
RrC5322_p2, RrC3020_p4, RrC7805_p1, RrC13891_p2, RrC7573_p1, RrC43440_p1, RrC10330_p1, RrC4289_p4, RrC2928_p3, RrC1489_p5, RrC6014_p2, RrC8867_p1, RrC606_p6, RrC15910_p1, RrC3439_p1, RrC338_p1, RrC2751_p4, RrC29168_p1, RrC1987_p5, RrC13900_p1, RrC303_p3, RrC37006_p1, RrC595_p7, RrC23969_p1, RrC1332_p5,
RrC12102_p1, RrC24569_p1, RrC9947_p2, RrC8229_p3, RrC1543_p4, RrC35638_p1, RrC11219_p1, RrC1235_p4, RrC2101_p2, RrC18674_p1, RrC2630_p3, RrC10747_p2, RrC42878_p1, RrC14553_p1, RrC1854_p4, RrC45707_p1, RrC685_p1, RrC7733_p2, RrC2713_p6, RrC1244_p3, RrC439_p5, RrC1099_p2, RrC5156_p1, RrC13341_p1, RrC7604_p3,
RrC6545_p1, RrC2306_p1, RrC1095_p4, RrC3343_p4, RrC19977_p1, RrC3001_p1, RrC5350_p2, RrC9235_p1, RrC7516_p2, RrC8043_p2, RrC63970_p1, RrC13149_p2, RrC142_p8, RrC10087_p2, RrC7281_p1, RrC5248_p1, RrC10408_p1, RrC3861_p3, RrC5920_p1, RrC530_p9, RrC152_p8, RrC5167_p3, RrC9262_p2, RrC19400_p1, RrC22202_p1,
RrC908_p6, RrC9903_p1, RrC2307_p2, RrC13653_p2, RrC3958_p3, RrC2393_p2, RrC4346_p3, RrC8914_p2, RrC3559_p3, RrC5349_p1, RrC376_p4, RrC2413_p4, RrC2190_p4, RrC8295_p1, RrC229_p1, RrC1299_p4, RrC513_p4, RrC9_p12, RrC3451_p1, RrC2829_p3, RrC779_p6, RrC223_p1, RrC16149_p1, RrC848_p4, RrC358_p4,
RrC22257_p1, RrC16491_p1, RrC5887_p2, RrC9507_p2, RrC2412_p4, RrC4874_p1, RrC1493_p1, RrC2088_p1, RrC5595_p2, RrC4325_p2, RrC5899_p3, RrC1543_p1, RrC3967_p1, RrC198_p11, RrC2779_p2, RrC2600_p2, RrC5662_p1, RrC11102_p2, RrC5892_p4, RrC1800_p2, RrC2989_p1, RrC12771_p1, RrC14207_p1, RrC12690_p2, RrC425_p10,
RrC2076_p2, RrC10242_p1, RrC6068_p1, RrC1894_p4, RrC2447_p1, RrC83_p11, RrC12742_p1, RrC2650_p4, RrC24742_p1, RrC16478_p1, RrC2632_p3, RrC2823_p4, RrC34824_p1, RrC7114_p1, RrC6625_p2, RrC1980_p7, RrC8219_p1, RrC1407_p4, RrC6840_p3, RrC33500_p1, RrC25564_p1, RrC1220_p5, RrC12242_p2, RrC10484_p4, RrC1364_p5,
RrC8545_p2, RrC2054_p2, RrC10401_p3, RrC16656_p1, RrC11684_p1, RrC1390_p3, RrC1183_p3, RrC11914_p1, RrC3338_p2, RrC32587_p1, RrC17237_p2, RrC962_p5, RrC7694_p1, RrC5021_p1, RrC6870_p2, RrC3153_p6, RrC22974_p1, RrC553_p2, RrC28388_p1, RrC2459_p1, RrC4594_p5, RrC29285_p1, RrC577_p1, RrC2118_p3, RrC15012_p1,
RrC5980_p2, RrC1534_p4, RrC8140_p1, RrC99_p3, RrC10038_p1, RrC377_p10, RrC1033_p1, RrC892_p1, RrC11741_p2, RrC5837_p3, RrC21561_p2, RrC7661_p2, RrC22908_p1, RrC6733_p2, RrC214_p6, RrC192_p10, RrC1927_p1, RrC12819_p1, RrC2818_p2, RrC23940_p1, RrC3058_p1, RrC16179_p1, RrC182_p4, RrC3288_p2, RrC8714_p1,
RrC20745_p1, RrC7552_p1, RrC11588_p1, RrC160_p5, RrC3253_p5, RrC3666_p4, RrC9769_p1, RrC37525_p1, RrC3959_p4, RrC15621_p1, RrC936_p8, RrC21563_p1, RrC1606_p3, RrC5684_p1, RrC4426_p1, RrC544_p6, RrC9201_p2, RrC7901_p1, RrC9424_p2, RrC6626_p1, RrC3770_p1, RrC6410_p1, RrC8102_p1, RrC7261_p4, RrC18690_p2,
RrC1662_p3, RrC4178_p3, RrC24686_p1, RrC13510_p1, RrC7095_p1, RrC1030_p1, RrC15555_p1, RrC9293_p2, RrC2458_p4, RrC9696_p1, RrC9409_p1, RrC47_p10, RrC13222_p1, RrC1526_p3, RrC3723_p2, RrC3581_p4, RrC1844_p1, RrC857_p5, RrC2260_p4, RrC25770_p1, RrC8397_p1, RrC28757_p2, RrC16758_p2, RrC7687_p1, RrC13242_p1,
RrC13513_p2, RrC14975_p1, RrC168_p10, RrC862_p1, RrC25741_p1, RrC662_p5, RrC15928_p1, RrC10957_p1, RrC7610_p3, RrC2363_p2, RrC16596_p1, RrC1478_p1, RrC12884_p1, RrC652_p2, RrC3247_p3, RrC1192_p4, RrC2576_p5, RrC1384_p4, RrC4471_p3, RrC5112_p3, RrC4132_p2, RrC1074_p1, RrC6039_p2, RrC8294_p1, RrC1618_p2,
RrC909_p1, RrC29548_p1, RrC4397_p2, RrC14588_p1, RrC124_p1, RrC452_p9, RrC2520_p3, RrC2539_p3, RrC8111_p1, RrC21272_p1, RrC18398_p2, RrC17472_p2, RrC4301_p2, RrC546_p1, RrC2142_p2, RrC962_p3, RrC1167_p1, RrC405_p4, RrC1308_p4, RrC9908_p3, RrC7996_p3, RrC225_p8, RrC3943_p2, RrC4995_p1, RrC1313_p4,
RrC18296_p1, RrC802_p2, RrC1038_p5, RrC8890_p2, RrC3681_p2, RrC38_p4, RrC286_p9, RrC39541_p1, RrC9225_p1, RrC3333_p3, RrC11812_p1, RrC46182_p1, RrC1905_p3, RrC21376_p1, RrC313_p11, RrC209_p3, RrC5535_p2, RrC11798_p1, RrC3312_p1, RrC3799_p2, RrC4732_p1, RrC3834_p1, RrC7031_p1, RrC9511_p2, RrC12146_p1,
RrC5301_p1, RrC16115_p1, RrC807_p2, RrC8206_p2, RrC23776_p1, RrC5235_p3, RrC1643_p2, RrC205_p1, RrC2652_p1, RrC9956_p1, RrC5810_p1, RrC7580_p2, RrC7531_p3, RrC8077_p2, RrC8355_p1, RrC2524_p1, RrC2210_p3, RrC4286_p1, RrC10679_p1, RrC875_p5, RrC10133_p1, RrC17737_p2, RrC6740_p1, RrC251_p2, RrC2376_p2,
RrC6323_p1, RrC645_p1, RrC582_p2, RrC13338_p2, RrC4140_p1, RrC340_p9, RrC26051_p1, RrC35957_p1, RrC1001_p5, RrC10929_p3, RrC2058_p3, RrC10296_p1, RrC17196_p1, RrC2461_p3, RrC3094_p2, RrC506_p3, RrC12614_p1, RrC1364_p4, RrC160_p4, RrC6553_p1, RrC16705_p2, RrC15109_p1, RrC6468_p1, RrC405_p1, RrC26845_p1,
RrC933_p4, RrC339_p9, RrC66_p5, RrC8991_p2, RrC17625_p2, RrC1251_p3, RrC208_p4, RrC7582_p1, RrC1829_p6, RrC5148_p2, RrC7019_p1, RrC7288_p1, RrC2546_p4, RrC1333_p6, RrC2008_p7, RrC117_p7, RrC10371_p1, RrC7293_p1, RrC54385_p1, RrC3531_p3, RrC1444_p2, RrC8918_p1, RrC12401_p1, RrC990_p1, RrC106_p4,
RrC795_p7, RrC5271_p2, RrC76_p6, RrC3225_p1, RrC4137_p1, RrC4820_p2, RrC1184_p4, RrC5511_p2, RrC1344_p4, RrC31197_p1, RrC9847_p1, RrC3988_p1, RrC1431_p3, RrC10367_p1, RrC1904_p5, RrC5132_p3, RrC13382_p1, RrC20679_p1, RrC6667_p2, RrC1011_p6, RrC4199_p3, RrC693_p6, RrC1697_p3, RrC349_p5, RrC48_p16,
RrC542_p1, RrC1784_p2, RrC10711_p1, RrC1429_p3, RrC1310_p6, RrC11800_p1, RrC1789_p1, RrC1077_p4, RrC412_p8, RrC174_p9, RrC3672_p4, RrC348_p6, RrC1391_p2, RrC1507_p1, RrC62_p1, RrC413_p6, RrC8186_p3, RrC30885_p1, RrC2293_p3, RrC841_p4, RrC28_p2, RrC11363_p1, RrC30643_p1, RrC64_p3, RrC4994_p2,
RrC6934_p3, RrC1982_p2, RrC2397_p4, RrC18821_p1, RrC371_p1, RrC5975_p2, RrC215_p4, RrC8898_p1, RrC11794_p1, RrC4642_p1, RrC1472_p4, RrC11864_p1, RrC12505_p1, RrC6617_p1, RrC2036_p2, RrC12480_p1, RrC68_p1, RrC792_p6, RrC2021_p4, RrC11658_p1, RrC2011_p5, RrC1177_p1, RrC4527_p2, RrC4966_p1, RrC2822_p3,
RrC10305_p1, RrC20718_p2, RrC2288_p2, RrC2099_p5, RrC12868_p1, RrC11426_p1, RrC25459_p1, RrC32_p14, RrC250_p6, RrC14270_p1, RrC3775_p3, RrC5086_p2, RrC11450_p1, RrC35334_p1, RrC11268_p1, RrC3962_p2, RrC53_p7, RrC5721_p1, RrC1777_p4, RrC14191_p2, RrC928_p4, RrC6315_p1, RrC7671_p1, RrC415_p2, RrC18000_p1,
RrC17520_p1, RrC7880_p1, RrC7852_p4, RrC2484_p1, RrC400_p4, RrC117_p1, RrC12033_p3, RrC9587_p1, RrC6633_p1, RrC15720_p1, RrC13606_p1, RrC8522_p1, RrC1296_p1, RrC6653_p2, RrC1582_p1, RrC1412_p3, RrC28672_p1, RrC13812_p2, RrC2281_p3, RrC23553_p1, RrC3283_p1, RrC27441_p1, RrC5259_p3, RrC14544_p1, RrC6409_p3,
RrC2240_p3, RrC14200_p1, RrC6664_p3, RrC4306_p1, RrC20718_p1, RrC2215_p3, RrC98_p10, RrC682_p2, RrC3605_p3, RrC1806_p2, RrC1128_p3, RrC64_p2, RrC281_p6, RrC5585_p3, RrC89_p2, RrC150_p4, RrC128_p10, RrC6180_p4, RrC1678_p2, RrC163_p4, RrC4393_p4, RrC5400_p3, RrC2925_p1, RrC4594_p6, RrC958_p1,
RrC59_p1, RrC10395_p1, RrC5158_p2, RrC806_p7, RrC11202_p2, RrC6586_p1, RrC4439_p2, RrC7148_p2, RrC1982_p5, RrC4962_p1, RrC931_p4, RrC203_p2, RrC34315_p1, RrC15236_p1, RrC918_p7, RrC6542_p3, RrC21587_p1, RrC19_p6, RrC1922_p4, RrC7610_p1, RrC27443_p1, RrC8586_p1, RrC894_p3, RrC14919_p1, RrC3914_p1,
RrC10847_p1, RrC817_p5, RrC36720_p1, RrC19195_p1, RrC12402_p1, RrC9734_p2, RrC299_p1, RrC2773_p2, RrC2098_p3, RrC10649_p1, RrC53544_p1, RrC8431_p2, RrC13129_p1, RrC467_p3, RrC41145_p1, RrC9_p8, RrC4292_p1, RrC19687_p1, RrC748_p5, RrC3337_p1, RrC7556_p1, RrC5809_p2, RrC4910_p3, RrC1865_p2, RrC7359_p1,
RrC3926_p3, RrC767_p4, RrC19234_p2, RrC6639_p2, RrC18003_p1, RrC10109_p1, RrC14969_p1, RrC14437_p2, RrC5931_p2, RrC2321_p3, RrC12015_p2, RrC22994_p1, RrC432_p5, RrC942_p5, RrC636_p6, RrC1346_p3, RrC307_p9, RrC4457_p1, RrC3177_p3, RrC2206_p2, RrC315_p5, RrC31159_p1, RrC4252_p2, RrC15209_p1, RrC340_p10,
RrC1095_p3, RrC1_p16, RrC15743_p1, RrC783_p2, RrC1356_p2, RrC4987_p1, RrC1020_p1, RrC9440_p3, RrC23459_p2, RrC18015_p1, RrC220_p5, RrC24825_p1, RrC1516_p2, RrC125_p8, RrC5132_p1, RrC547_p3, RrC35437_p1, RrC2269_p2, RrC490_p3, RrC3309_p2, RrC2003_p5, RrC11_p20, RrC1744_p2, RrC397_p4, RrC2506_p1,
RrC2615_p3, RrC2294_p1, RrC1290_p5, RrC3480_p2, RrC3973_p1, RrC1818_p1, RrC754_p8, RrC1531_p6, RrC32_p9, RrC580_p2, RrC7978_p4, RrC9598_p1, RrC1584_p3, RrC3106_p1, RrC1643_p1, RrC2261_p1, RrC14090_p1, RrC1542_p1, RrC1046_p5, RrC4354_p1, RrC12576_p1, RrC272_p10, RrC1888_p3, RrC5286_p2, RrC6454_p3,
RrC8991_p1, RrC29602_p1, RrC859_p3, RrC17665_p1, RrC5574_p2, RrC14793_p1, RrC4599_p1, RrC233_p2, RrC2906_p4, RrC5590_p3, RrC87_p16, RrC6933_p1, RrC168_p6, RrC17019_p1, RrC33973_p1, RrC912_p4, RrC804_p6, RrC943_p5, RrC5009_p2, RrC23218_p1, RrC9568_p1, RrC5613_p2, RrC13980_p1, RrC916_p4, RrC46_p3,
RrC582_p3, RrC31098_p1, RrC36998_p1, RrC530_p1, RrC17356_p1, RrC4267_p1, RrC2013_p3, RrC6508_p4, RrC6577_p1, RrC6585_p3, RrC16246_p1, RrC44985_p1, RrC9350_p1, RrC25596_p1, RrC1243_p2, RrC806_p1, RrC13350_p1, RrC1852_p1, RrC1441_p1, RrC3962_p5, RrC1042_p2, RrC10733_p1, RrC27524_p1, RrC1066_p5, RrC23075_p1,
RrC7481_p2, RrC614_p5, RrC1543_p3, RrC26591_p1, RrC9102_p3, RrC21754_p1, RrC4958_p5, RrC2126_p3, RrC581_p3, RrC3733_p2, RrC394_p1, RrC7731_p3, RrC15626_p2, RrC1445_p2, RrC5608_p1, RrC1252_p4, RrC6259_p2, RrC1605_p5, RrC11166_p1, RrC15551_p2, RrC27218_p1, RrC12687_p1, RrC3222_p3, RrC504_p6, RrC291_p4,
RrC5861_p4, RrC5161_p2, RrC18884_p1, RrC187_p6, RrC15440_p1, RrC3083_p3, RrC738_p6, RrC9694_p3, RrC328_p4, RrC1813_p1, RrC279_p6, RrC16451_p1, RrC19747_p2, RrC973_p9, RrC174_p6, RrC2715_p2, RrC8943_p1, RrC1825_p2, RrC5793_p2, RrC958_p4, RrC801_p6, RrC9481_p2, RrC310_p9, RrC1800_p3, RrC21071_p1,
RrC1369_p2, RrC686_p9, RrC1756_p2, RrC2131_p2, RrC1468_p1, RrC2912_p1, RrC8603_p2, RrC4649_p4, RrC20098_p1, RrC7629_p3, RrC7304_p2, RrC225_p2, RrC20498_p1, RrC3427_p3, RrC411_p4, RrC58191_p1, RrC1034_p8, RrC148_p3, RrC356_p2, RrC11030_p3, RrC2083_p2, RrC7199_p1, RrC6369_p2, RrC1887_p4, RrC11821_p2,
RrC284_p3, RrC1145_p2, RrC4480_p3, RrC86_p5, RrC1086_p2, RrC6279_p2, RrC1197_p5, RrC8376_p1, RrC27623_p1, RrC16703_p1, RrC16312_p1, RrC2595_p2, RrC227_p3, RrC393_p3, RrC5648_p2, RrC792_p1, RrC353_p10, RrC199_p15, RrC2437_p4, RrC9294_p1, RrC6466_p1, RrC18408_p1, RrC581_p4, RrC138_p4, RrC5139_p1,
RrC24_p2, RrC11732_p1, RrC25_p5, RrC28543_p1, RrC6637_p1, RrC3872_p2, RrC426_p8, RrC1612_p3, RrC29848_p1, RrC1271_p2, RrC7_p15, RrC12745_p1, RrC32_p8, RrC6603_p1, RrC484_p10, RrC19007_p1, RrC828_p3, RrC614_p9, RrC5028_p1, RrC2716_p1, RrC3576_p3, RrC1654_p3
